One subsystem of EMBL GEMs Glaciecola nitratireducens FR1064, a genome-scale metabolic model of Glaciecola nitratireducens FR1064: 13 reactions and 14 genes.
The model file names no subsystems; reactions are grouped by the subsystem or pathway that their identifiers have in BiGG, VMH, KEGG or MetaCyc, so a group may be only a fragment of its pathway.

reaction | equation | compartment | EC | gene rule | PMID
Aspartate kinase | L-Aspartate + ATP ⇌ 4-Phospho-L-aspartate + ADP | cytosol | 2.7.2.4 | WP_014107712.1 or WP_014109727.1 | -
Aspartate-semialdehyde dehydrogenase | L-Aspartate 4-semialdehyde + NADP+ + Phosphate ⇌ 4-Phospho-L-aspartate + H+ + NADPH | cytosol | 1.2.1.11 | WP_014109176.1 | -
L-allo-threonine dehydrogenase | L-Allo-threonine + NADP+ ⇌ L-2-Amino-3-oxobutanoate + H+ + NADPH | cytosol | 1.1.1.381 | WP_014108333.1 or WP_014110455.1 | -
Homoserine dehydrogenase (NADPH) | L-Homoserine + NADP+ ⇌ L-Aspartate 4-semialdehyde + H+ + NADPH | cytosol | 1.1.1.3 | WP_014109727.1 | -
Dihydrodipicolinate synthase | L-Aspartate 4-semialdehyde + Pyruvate → 2,3-Dihydrodipicolinate + H+ + 2 H2O | cytosol | - | WP_014108754.1 | -
Dihydrodipicolinate reductase (NADPH) | 2,3-Dihydrodipicolinate + H+ + NADPH → NADP+ + 2,3,4,5-Tetrahydrodipicolinate | cytosol | 1.3.1.26 | WP_014109145.1 | -
Tetrahydrodipicolinate succinylase | H2O + Succinyl-CoA + 2,3,4,5-Tetrahydrodipicolinate → CoA + N-Succinyl-2-L-amino-6-oxoheptanedioate | cytosol | 2.3.1.117 | WP_014109433.1 | -
Succinyldiaminopimelate transaminase | 2-Oxoglutarate + N-Succinyl-LL-2,6-diaminoheptanedioate ⇌ L-Glutamate + N-Succinyl-2-L-amino-6-oxoheptanedioate | cytosol | 2.6.1.17 | WP_014107486.1 | -
Homoserine kinase | ATP + L-Homoserine → ADP + H+ + O-Phospho-L-homoserine | cytosol | 2.7.1.39 | WP_014109726.1 | -
Threonine synthase | H2O + O-Phospho-L-homoserine → Phosphate + L-Threonine | cytosol | 4.2.3.1 | WP_014109725.1 | -
Succinyl-diaminopimelate desuccinylase | H2O + N-Succinyl-LL-2,6-diaminoheptanedioate → LL-2,6-Diaminoheptanedioate + Succinate | cytosol | 3.5.1.18 | WP_014108626.1 | -
Diaminopimelate epimerase | LL-2,6-Diaminoheptanedioate ⇌ Meso-2,6-Diaminoheptanedioate | cytosol | 5.1.1.7 | WP_014107340.1 | -
Diaminopimelate decarboxylase | Meso-2,6-Diaminoheptanedioate + H+ → CO2 + L-Lysine | cytosol | 4.1.1.20 | WP_014107341.1 | -

Subsystem: Threonine and Lysine Metabolism